CMP-3-deoxy-D-manno-octulosonate biosynthesis in Thioalkalivibrio halophilus

Class: Nucleotide-sugar biosynthesis. Proteins placed by automatic annotation (unreviewed entries).

Sub-pathway: CMP-3-deoxy-D-manno-octulosonate from 3-deoxy-D-manno-octulosonate and CTP
Step 1 of 1: 3-deoxy-manno-octulosonate cytidylyltransferase (EC 2.7.7.38). Genes: kdsB (B1A74_05350, A0A1V2ZZI8)
  3-deoxy-alpha-D-manno-oct-2-ulosonate + CTP = CMP-3-deoxy-beta-D-manno-octulosonate + diphosphate [RHEA:23448]
